Streptomycin biosynthesis - Gordonia bronchialis
KEGG pathway gbr00521
Organism: Gordonia bronchialis (Prokaryotes > Bacteria > Actinomycetota > Gordonia)
Genes are placed on KEGG's reference pathway by orthology. The organism may not use every step.
Class: Metabolism > Biosynthesis of other secondary metabolites

## dTDP-L-Rha biosynthesis, Glc-1P => dTDP-L-Rha (module M00793, complete in this genome)
1. D-Glucose 1-phosphate => dTDP-glucose. dTTP + D-Glucose 1-phosphate <=> Diphosphate + dTDP-glucose (R02328, EC 2.7.7.24). Catalysed by glucose-1-phosphate thymidylyltransferase: Gbro_0596.
2. dTDP-glucose => dTDP-4-oxo-6-deoxy-D-glucose. dTDP-glucose <=> dTDP-4-oxo-6-deoxy-D-glucose + H2O (R06513, EC 4.2.1.46). Catalysed by dTDP-glucose 4,6-dehydratase: Gbro_0595.
3. dTDP-4-oxo-6-deoxy-D-glucose <=> dTDP-4-dehydro-beta-L-rhamnose (R06514, EC 5.1.3.13). Catalysed by dTDP-4-dehydrorhamnose 3,5-epimerase: Gbro_0597.
4. dTDP-4-dehydro-beta-L-rhamnose => dTDP-L-rhamnose. dTDP-L-rhamnose + NADP+ <=> dTDP-4-dehydro-beta-L-rhamnose + NADPH + H+ (R02777, EC 1.1.1.133). Catalysed by dTDP-4-dehydrorhamnose reductase: Gbro_1853.

## Further reactions
D-Glucose 1-phosphate <=> D-Glucose 6-phosphate (R08639, EC 5.4.2.2). Catalysed by phosphoglucomutase: Gbro_3442.
D-Glucose 6-phosphate <=> 1D-myo-Inositol 3-phosphate (R07324, EC 5.5.1.4). Catalysed by myo-inositol-1-phosphate synthase: Gbro_4748.
1D-myo-Inositol 3-phosphate => myo-Inositol. 1D-myo-Inositol 3-phosphate + H2O <=> myo-Inositol + Orthophosphate (R01187, EC 3.1.3.25). Catalysed by myo-inositol-1(or 4)-monophosphatase: Gbro_2247, Gbro_2954.
myo-Inositol => 2,4,6/3,5-Pentahydroxycyclohexanone. myo-Inositol + NAD+ <=> 2,4,6/3,5-Pentahydroxycyclohexanone + NADH + H+ (R01183, EC 1.1.1.18). Catalysed by myo-inositol 2-dehydrogenase / D-chiro-inositol 1-dehydrogenase: Gbro_1982, Gbro_3594, Gbro_3609.
D-Glucose => D-Glucose 6-phosphate. ATP + D-Glucose <=> ADP + D-Glucose 6-phosphate (R00299, EC 2.7.1.2). Catalysed by glucokinase: Gbro_3041.

## Modules complete in this genome
dTDP-L-Rha biosynthesis, Glc-1P => dTDP-L-Rha (M00793)
